Prephenate biosynthesis in Biostraticola tofi

Class: Metabolic intermediate biosynthesis. Proteins placed by automatic annotation (unreviewed entries).

Sub-pathway: prephenate from chorismate
Step 1 of 1: chorismate mutase (EC 5.4.99.5); prephenate dehydrogenase (EC 1.3.1.12). Genes: EDC52_102649 (A0A4R3Z0Y2)
  chorismate = prephenate [RHEA:13897]
  prephenate + NAD(+) = 3-(4-hydroxyphenyl)pyruvate + CO2 + NADH [RHEA:13869]
Step 1 of 1: chorismate mutase (EC 5.4.99.5); prephenate dehydratase (EC 4.2.1.51). Genes: EDC52_102650 (A0A4R3Z4N5)
  chorismate = prephenate [RHEA:13897]
  prephenate + H(+) = 3-phenylpyruvate + CO2 + H2O [RHEA:21648]
